MapMan bin: External stimuli response > pathogen > pattern-triggered immunity (PTI) network > bacterial elicitor response > protein kinase (PCRK)
Species: Secale cereale
Database: MapMan bin assignment (PLAZA 5.0)
Identifier: 26.9.1.1.3
Parent bin: External stimuli response > pathogen > pattern-triggered immunity (PTI) network > bacterial elicitor response

Genes assigned to this bin (4):
GWHGASIY001796, GWHGASIY011679, GWHGASIY034278, GWHGASIY034281
